Organism: Pantoea conspicua. Proteins placed by automatic annotation (unreviewed entries).

Member: dTDP-4-dehydrorhamnose reductase (EC 1.1.1.133). Genes: HA41_07940 (A0A1X1BXV2)
  dTDP-beta-L-rhamnose + NADP(+) = dTDP-4-dehydro-beta-L-rhamnose + NADPH + H(+) [RHEA:21796]
Member: UDP-N-acetylglucosamine--undecaprenyl-phosphate N-acetylglucosaminephosphotransferase (EC 2.7.8.33). Genes: wecA (HA41_11565, A0A1X1BVH9)
  di-trans,octa-cis-undecaprenyl phosphate + UDP-N-acetyl-alpha-D-glucosamine = N-acetyl-alpha-D-glucosaminyl-di-trans,octa-cis-undecaprenyl diphosphate + UMP [RHEA:28090]

Pathway: LPS O-antigen biosynthesis (bacterial outer membrane biogenesis) in Pantoea conspicua.
